Protein glycosylation in Virgisporangium ochraceum

Class: Protein modification. Proteins placed by automatic annotation (unreviewed entries).

Other members. Genes: Voc01_052810 (A0A8J3ZUW5), Voc01_057830 (A0A8J4A0W8)
